EMBL GEMs Bacillus alkalitelluris DSM 16976: Glycerolipid metabolism
Organism: Bacillus alkalitelluris DSM 16976
3 reactions and 5 genes.
The model file names no subsystems; reactions are grouped by the subsystem or pathway that their identifiers have in BiGG, VMH, KEGG or MetaCyc, so a group may be only a fragment of its pathway.

reaction | equation | compartment | EC | gene rule | PMID
ALCD19y: Alcohol dehydrogenase  glycerol  NADP | D-Glyceraldehyde + H+ + NADPH → Glycerol + NADP+ | cytosol | 1.1.1.72 | WP_078544641.1 or WP_078544953.1 | -
DHAK: Dihydroxyacetone kinase | ATP + Dihydroxyacetone → ADP + Dihydroxyacetone phosphate + H+ | cytosol | 2.7.1.29 | WP_078549364.1 | -
GLYALDDr: D-Glyceraldehyde dehydrogenase | D-Glyceraldehyde + H2O + NAD+ → (R)-Glycerate + 2 H+ + NADH | cytosol | 1.2.1.3 | WP_078547694.1 or WP_078547893.1 | -

Genes: WP_078544641.1, WP_078544953.1, WP_078549364.1, WP_078547694.1, WP_078547893.1